# Prodigiosin biosynthesis - Pseudoalteromonas aliena
KEGG pathway paln00333
Organism: Pseudoalteromonas aliena (Prokaryotes > Bacteria > other Gammaproteobacteria > Pseudoalteromonas)
Genes are placed on KEGG's reference pathway by orthology. The organism may not use every step.
Only part of this genome's gene assignments is listed here.
Class: Metabolism > Biosynthesis of other secondary metabolites

Reactions
- Malonyl-CoA => Dodecanoyl-[acyl-carrier protein]. Malonyl-CoA + Acetyl-CoA <=> Dodecanoyl-[acyl-carrier protein] (R11671). Catalysed by 3-oxoacyl-[acyl-carrier protein] reductase: B0W48_00770, fabG (B0W48_16805), fabG (B0W48_18690); [acyl-carrier-protein] S-malonyltransferase: B0W48_18695.
